RNA processing > RNA modification > mRNA methylation > N6-methyladenosine demethylation > demethylase (ALKBH10)
Secale cereale, MapMan bin assignment (PLAZA 5.0)

Identifier: 16.5.8.3.2
Parent bin: RNA processing > RNA modification > mRNA methylation > N6-methyladenosine demethylation

Genes assigned to this bin (1):
- GWHGASIY003321
